Xylan Metabolism in Nonomuraea coxensis DSM 45129
Subsystem of EMBL GEMs Nonomuraea coxensis DSM 45129, a genome-scale metabolic model of Nonomuraea coxensis DSM 45129. It holds 6 reactions and 5 genes.
The model file names no subsystems; reactions are grouped by the subsystem or pathway that their identifiers have in BiGG, VMH, KEGG or MetaCyc, so a group may be only a fragment of its pathway.

reaction | equation | compartment | EC | gene rule | PMID
Alpha-glucuronidase, de-branching xylan | H2O + Xylan (4 backbone units, 1 glcur side chain) ⇌ D-Glucuronate + Xylotetraose | cytosol | - | WP_020540321.1 | -
Exo-xylosidase | 3 H2O + Xylotetraose ⇌ 4 D-Xylose | cytosol | - | WP_020545982.1 or WP_084685408.1 | -
Exo-xylosidase | 2 H2O + Xylotriose ⇌ 3 D-Xylose | cytosol | - | WP_020545982.1 or WP_084685408.1 | -
Exo-xylosidase | H2O + Xylobiose ⇌ 2 D-Xylose | cytosol | - | WP_020545982.1 or WP_084685408.1 | -
Xylanase (endo-acting) (extracellular) | H2O + Xylan (12 backbone units, 3 glcur side chain) → Xylan (4 backbone units, 1 glcur side chain) + Xylan (8 backbone units, 2 glcur side chain) | extracellular space | - | WP_020547105.1 or WP_085996043.1 | -
Xylanase (endo-acting) (extracellular) | H2O + Xylan (8 backbone units, 2 glcur side chain) → 2 Xylan (4 backbone units, 1 glcur side chain) | extracellular space | - | WP_020547105.1 or WP_085996043.1 | -

Genes: WP_020540321.1, WP_020547105.1, WP_085996043.1, WP_020545982.1, WP_084685408.1